One subsystem of EMBL GEMs Defluviimonas alba cai42, a genome-scale metabolic model of Defluviimonas alba cai42: 36 reactions and 37 genes.
The model file names no subsystems; reactions are grouped by the subsystem or pathway that their identifiers have in BiGG, VMH, KEGG or MetaCyc, so a group may be only a fragment of its pathway.

1. Acetylornithine deacetylase, EC 3.5.1.16
   N2-Acetyl-L-ornithine + H2O → Acetate + Ornithine  (cytosol)
   Genes: WP_066815036.1

2. Ornithine carbamoyltransferase, EC 2.1.3.3
   Carbamoyl phosphate + Ornithine ⇌ L-Citrulline + H+ + Phosphate  (cytosol)
   Genes: WP_066811527.1

3. Argininosuccinate synthase, EC 6.3.4.5
   L-Aspartate + ATP + L-Citrulline → AMP + N(omega)-(L-Arginino)succinate + H+ + Diphosphate  (cytosol)
   Genes: WP_066817428.1

4. Argininosuccinate lyase, EC 4.3.2.1
   N(omega)-(L-Arginino)succinate ⇌ L-Arginine + Fumarate  (cytosol)
   Genes: WP_066808644.1 or WP_066813257.1

5. L Arginine pyruvate transaminase, EC 2.6.1.84
   L-Arginine + Pyruvate ⇌ L-Alanine + 2-Oxoarginine  (cytosol)
   Genes: WP_066812713.1

6. Oxoarginine decarboxylase, EC 4.1.1.75
   H+ + 2-Oxoarginine → CO2 + 4-Guanidinobutanal  (cytosol)

7. 4 Guanidinobutanoate, EC 1.2.1.54
   H2O + NAD+ + 4-Guanidinobutanal → 2 H+ + NADH + 4 Guanidinobutanoate  (cytosol)
   Genes: WP_066815040.1

8. 4-Guanidinobutanoate amidinohydrolase, EC 3.5.3.7
   H2O + 4 Guanidinobutanoate → 4-Aminobutanoate + Urea  (cytosol)
   Genes: WP_066812653.1

9. 4-aminobutyrate transaminase, EC 2.6.1.19
   4-Aminobutanoate + 2-Oxoglutarate → L-Glutamate + Succinic semialdehyde  (cytosol)
   Genes: WP_066811529.1 or WP_066812906.1

10. N-acetylglutamate synthase, EC 2.3.1.1
   Acetyl-CoA + L-Glutamate → N-Acetyl-L-glutamate + CoA + H+  (cytosol)
   Genes: WP_084739940.1

11. Acetylglutamate kinase, EC 2.7.2.8
   N-Acetyl-L-glutamate + ATP → N-Acetyl-L-glutamyl 5-phosphate + ADP  (cytosol)
   Genes: WP_066809314.1

12. N-acetyl-g-glutamyl-phosphate reductase, EC 1.2.1.38
   N-Acetyl-L-glutamate 5-semialdehyde + NADP+ + Phosphate ⇌ N-Acetyl-L-glutamyl 5-phosphate + H+ + NADPH  (cytosol)

13. Acetylornithine transaminase, EC 2.6.1.11
   N2-Acetyl-L-ornithine + 2-Oxoglutarate ⇌ N-Acetyl-L-glutamate 5-semialdehyde + L-Glutamate  (cytosol)
   Genes: WP_066811529.1

14. N-acetylornithine deacetylase
   N-Acetyl-L-glutamate 5-semialdehyde + H2O → Acetate + L-Glutamate 5-semialdehyde  (cytosol)
   Genes: WP_066815036.1

15. L-glutamate 5-semialdehyde dehydratase (spontaneous)
   L-Glutamate 5-semialdehyde → 1-Pyrroline-5-carboxylate + H+ + H2O  (cytosol)
   Genes: none (spontaneous)

16. 1-pyrroline-5-carboxylate dehydrogenase, EC 1.5.1.12
   1-Pyrroline-5-carboxylate + 2 H2O + NAD+ → L-Glutamate + H+ + NADH  (cytosol)
   Genes: WP_066814436.1

17. Glutamate 5-kinase, EC 2.7.2.11
   ATP + L-Glutamate → ADP + L-Glutamate 5-phosphate  (cytosol)
   Genes: WP_066812307.1

18. Glutamate-5-semialdehyde dehydrogenase, EC 1.2.1.41
   L-Glutamate 5-phosphate + H+ + NADPH → L-Glutamate 5-semialdehyde + NADP+ + Phosphate  (cytosol)
   Genes: WP_066812308.1

19. Pyrroline-5-carboxylate reductase, EC 1.5.1.2
   1-Pyrroline-5-carboxylate + 2 H+ + NADPH → NADP+ + L-Proline  (cytosol)
   Genes: WP_066811021.1

20. Proline dehydrogenase, EC 1.5.99.8
   FAD + L-Proline → 1-Pyrroline-5-carboxylate + FADH2 + H+  (cytosol)
   Genes: WP_066814436.1

21. Pyrroline-5-carboxylate reductase(nadh), EC 1.5.99.8
   1-Pyrroline-5-carboxylate + 2 H+ + NADH → NAD+ + L-Proline  (cytosol)
   Genes: WP_066811021.1

22. Succinate-semialdehyde dehydrogenase (NAD), EC 1.2.1.24
   H2O + NAD+ + Succinic semialdehyde → 2 H+ + NADH + Succinate  (cytosol)
   Genes: WP_066809563.1 or WP_066814920.1 or WP_066815171.1

23. Succinate-semialdehyde dehydrogenase (NADP), EC 1.2.1.79
   H2O + NADP+ + Succinic semialdehyde → 2 H+ + NADPH + Succinate  (cytosol)
   Genes: WP_066809563.1 or WP_066811730.1 or WP_066814920.1 or WP_066817668.1 or WP_084739736.1

24. Arginine succinyltransferase, EC 2.3.1.109
   L-Arginine + Succinyl-CoA → CoA + H+ + N2-Succinyl-L-arginine  (cytosol)

25. Succinylarginine dihydrolase, EC 3.5.3.23
   2 H+ + 2 H2O + N2-Succinyl-L-arginine → CO2 + 2 Ammonium + N2-Succinyl-L-ornithine  (cytosol)
   Genes: WP_066811529.1

26. Succinylornithine transaminase, EC 2.6.1.81
   2-Oxoglutarate + N2-Succinyl-L-ornithine → L-Glutamate + N2-Succinyl-L-glutamate 5-semialdehyde  (cytosol)
   Genes: WP_066811529.1

27. Succinylglutamic semialdehyde dehydrogenase, EC 1.2.1.71
   H2O + NAD+ + N2-Succinyl-L-glutamate 5-semialdehyde → 2 H+ + NADH + N2-Succinyl-L-glutamate  (cytosol)
   Genes: WP_066808776.1

28. Succinylglutamate desuccinylase, EC 3.5.1.96
   H2O + N2-Succinyl-L-glutamate → L-Glutamate + Succinate  (cytosol)

29. Ornithine cyclodeaminase, EC 4.3.1.12
   Ornithine → Ammonium + L-Proline  (cytosol)
   Genes: WP_066808693.1 or WP_066817779.1

30. Ornithine Decarboxylase, EC 4.1.1.17
   H+ + Ornithine → CO2 + Putrescine  (cytosol)
   Genes: WP_066814451.1

31. Putrescine Transaminase, EC 2.6.1.82
   2-Oxoglutarate + Putrescine → 4-Aminobutanal + L-Glutamate  (cytosol)

32. Aminobutyraldehyde dehydrogenase, EC 1.2.1.3
   4-Aminobutanal + H2O + NAD+ → 4-Aminobutanoate + 2 H+ + NADH  (cytosol)
   Genes: WP_066815172.1 or WP_066818343.1 or WP_066818615.1

33. Ornithine transaminase, EC 2.6.1.13
   2-Oxoglutarate + Ornithine → L-Glutamate + L-Glutamate 5-semialdehyde  (cytosol)
   Genes: WP_066811529.1

34. Agmatinase, EC 3.5.3.11
   Agmatine + H2O → Putrescine + Urea  (cytosol)
   Genes: WP_066812138.1 or WP_066813074.1 or WP_066813602.1

35. Aminopeptidase (pro-gly)
   H2O + L-Prolinylglycine → Glycine + L-Proline  (cytosol)
   Genes: WP_066811589.1 or WP_066812163.1 or WP_066817694.1

36. Carbamoyl-phosphate synthase (glutamine-hydrolysing), EC 6.3.5.5
   2 ATP + L-Glutamine + H2O + Bicarbonate → 2 ADP + Carbamoyl phosphate + L-Glutamate + 2 H+ + Phosphate  (cytosol)
   Genes: WP_066811455.1 or WP_066813960.1 or (WP_066811455.1 and WP_066813960.1)

Genes: WP_066811529.1, WP_066812906.1, WP_066815172.1, WP_066818343.1, WP_066818615.1, WP_066809314.1, WP_084739940.1, WP_066815036.1, WP_066812138.1, WP_066813074.1, WP_066813602.1, WP_066811589.1, WP_066812163.1, WP_066817694.1, WP_066808644.1, WP_066813257.1, WP_066817428.1, WP_066812713.1, WP_066811455.1, WP_066813960.1, WP_066812308.1, WP_066815040.1, WP_066812307.1, WP_066812653.1, WP_066811527.1, WP_066808693.1, WP_066817779.1, WP_066814451.1, WP_066814436.1, WP_066811021.1, WP_066808776.1, WP_066809563.1, WP_066814920.1, WP_066815171.1, WP_066811730.1, WP_066817668.1, WP_084739736.1

Subsystem: Arginine and proline metabolism